Organism: Notodromas monacha. Proteins placed by automatic annotation (unreviewed entries).

Sub-pathway: N(2)-acetyl-L-ornithine from L-glutamate
Step 1 of 4: amino-acid N-acetyltransferase (EC 2.3.1.1); glutamate N-acetyltransferase (EC 2.3.1.35). Genes: NMOB1V02_LOCUS10902 (A0A7R9GI01)
  L-glutamate + acetyl-CoA = N-acetyl-L-glutamate + CoA + H(+) [RHEA:24292]
  N(2)-acetyl-L-ornithine + L-glutamate = N-acetyl-L-glutamate + L-ornithine [RHEA:15349]

Pathway: L-arginine biosynthesis (amino-acid biosynthesis) in Notodromas monacha.
